Organism: Athene cunicularia. Proteins placed by automatic annotation (unreviewed entries).

Sub-pathway: (R)-mevalonate from acetyl-CoA
Step 2 of 3: hydroxymethylglutaryl-CoA synthase (EC 2.3.3.10). Genes: HMGCS2 (A0A663LNK8), HMGCS1 (A0A663N8B3)
  acetoacetyl-CoA + acetyl-CoA + H2O = (3S)-3-hydroxy-3-methylglutaryl-CoA + CoA + H(+) [RHEA:10188]
Step 3 of 3: hydroxymethylglutaryl-CoA reductase (NADPH) (EC 1.1.1.34). Genes: HMGCR (A0A663N7M0)
  (R)-mevalonate + 2 NADP(+) + CoA = (3S)-3-hydroxy-3-methylglutaryl-CoA + 2 NADPH + 2 H(+) [RHEA:15989]

Pathway: (R)-mevalonate biosynthesis (metabolic intermediate biosynthesis) in Athene cunicularia.
